Pathway: Biotin metabolism - Finegoldia magna
KEGG pathway fma00780
Organism: Finegoldia magna (Prokaryotes > Bacteria > other Bacillota > Finegoldia)
Genes are placed on KEGG's reference pathway by orthology. The organism may not use every step.
Class: Metabolism > Metabolism of cofactors and vitamins

Biotin (vitamin H or vitamin B7) is the essential cofactor of biotin-dependent carboxylases, such as pyruvate carboxylase and acetyl-CoA carboxylase. Mammals cannot synthesize biotin, while in bacteria, fungi, and plants it is synthesized from pimelate thioester through different pathways. In E. coli and many organisms, pimelate thioester is derived from malonyl-ACP. The pathway starts with the methylation to malonyl-ACP methyl ester, followed by the fatty acid chain elongation cycle to form pimeloyl-ACP methyl ester, which is then demethylated to form pimeloyl-ACP. Pimeloyl-ACP is converted to biotin through the final four steps in the biotin bicyclic ring assembly, which are conserved among biotin-producing organisms. In B. subtilis, biotin is derived from pimeloyl-ACP formed by oxidative cleavage of long-chain acyl-ACPs. Some bacteria synthesize biotin from pimeloyl-CoA derived from pimelate. Biotin is covalently attached to biotin-dependent carboxylase by biotin protein ligase, also known as holocarboxylase synthase in mammals, to form an active holocarboxylase. After degradation of the biotinylated carboxylase into biocytin, it is further degraded by biotinidase to release free biotin, which is recycled in holocarboxylase synthesis. Biotin is catabolized by beta-oxidation of the valeric acid side chain or oxidation of sulfur in the heterocyclic ring.

## Reactions
3-Ketoglutaryl-[acp] methyl ester => 3-Hydroxyglutaryl-[acp] methyl ester. 3-Ketoglutaryl-[acp] methyl ester + NADPH + H+ <=> 3-Hydroxyglutaryl-[acp] methyl ester + NADP+ (R10116, EC 1.1.1.100). Catalysed by 3-oxoacyl-[acyl-carrier protein] reductase: FMG_0818.
3-Ketopimeloyl-[acp] methyl ester => 3-Hydroxypimeloyl-[acp] methyl ester. 3-Ketopimeloyl-[acp] methyl ester + NADPH + H+ <=> 3-Hydroxypimeloyl-[acp] methyl ester + NADP+ (R10120, EC 1.1.1.100). Catalysed by 3-oxoacyl-[acyl-carrier protein] reductase: FMG_0818.
Biotin => Biotinyl-5'-AMP. ATP + Biotin <=> Diphosphate + Biotinyl-5'-AMP (R01074, EC 6.3.4.15). Catalysed by BirA family transcriptional regulator, biotin operon repressor / biotin---[acetyl-CoA-carboxylase] ligase: FMG_0051.
Biotinyl-5'-AMP => Holo-[carboxylase]. Biotinyl-5'-AMP + Apo-[carboxylase] <=> AMP + Holo-[carboxylase] (R05145, EC 6.3.4.15). Catalysed by BirA family transcriptional regulator, biotin operon repressor / biotin---[acetyl-CoA-carboxylase] ligase: FMG_0051.
